O-Antigen repeat unit biosynthesis - Candidatus Fermentithermobacillus carboniphilus
KEGG pathway fcz00542
Organism: Candidatus Fermentithermobacillus carboniphilus (Prokaryotes > Bacteria > other Bacillota > Fermentithermobacillus)
Derived from the reference map by orthology, which does not show that the pathway is active here.
Only part of this genome's gene assignments is listed here.
Class: Metabolism > Glycan biosynthesis and metabolism

[Genes]
* IMF26_07490: undecaprenyl/decaprenyl-phosphate alpha-N-acetylglucosaminyl 1-phosphate transferase [K02851; EC 2.7.8.33, 2.7.8.35]
